A KEGG organism pathway
Organism: Neodiprion pinetum (white pine sawfly) (Eukaryotes > Animals > Insects > Hymenoptera)
Derived from the reference map by orthology, which does not show that the pathway is active here.

Reactions
Dolichyl phosphate D-mannose + [Protein]-L-serine => (Man)1 (Ser/Thr)1. Dolichyl phosphate D-mannose + [Protein]-L-serine <=> Dolichyl phosphate + G13027 (R07620, EC 2.4.1.109). Catalysed by dolichyl-phosphate-mannose-protein mannosyltransferase: rt (124212492), twisted (124217874).
(GalNAc)1 (GlcNAc)1 (Man)1 (Rib-ol)1 (P)2 (Ser/Thr)1 => (GalNAc)1 (GlcNAc)1 (Man)1 (Rib-ol)2 (P)3 (Ser/Thr)1. G13093 + CDP-ribitol <=> G13094 + CMP (R12295, EC 2.7.8.-). Catalysed by fukutin-related protein: 124220919.
(GalNAc)1 (GlcNAc)1 (Man)1 (Rib-ol)2 (Xyl)1 (P)3 (Ser/Thr)1 => (GalNAc)1 (GlcA)1 (GlcNAc)1 (Man)1 (Rib-ol)2 (Xyl)1 (P)3 (Ser/Thr)1. G13095 + UDP-D-glucuronate <=> G13096 + UDP (R12296, EC 2.4.1.-). Catalysed by beta-1,4-glucuronyltransferase 1: 124218151, 124220918.
(GalNAc)1 (GlcA)1 (GlcNAc)1 (Man)1 (Rib-ol)2 (Xyl)1 (P)3 (Ser/Thr)1 => (GalNAc)1 (GlcA)1 (GlcNAc)1 (Man)1 (Rib-ol)2 (Xyl)2 (P)3 (Ser/Thr)1. G13096 + UDP-D-xylose <=> G13097 + UDP (R12297, EC 2.4.2.-). Catalysed by glycosyltransferase-like protein LARGE: 124221705.
(GalNAc)1 (GlcA)1 (GlcNAc)1 (Man)1 (Rib-ol)2 (Xyl)2 (P)3 (Ser/Thr)1 => (GalNAc)1 (GlcA)2 (GlcNAc)1 (Man)1 (Rib-ol)2 (Xyl)2 (P)3 (Ser/Thr)1. G13097 + UDP-D-glucuronate <=> G13098 + UDP (R12298, EC 2.4.1.-). Catalysed by glycosyltransferase-like protein LARGE: 124221705.

Other genes on the map
124219237: alpha-(1,3)-fucosyltransferase C-like [K03663; EC 2.4.1.152]

This pathway is Mannose type O-glycan biosynthesis - Neodiprion pinetum (white pine sawfly).
KEGG pathway npt00515
Class: Metabolism > Glycan biosynthesis and metabolism
